A KEGG organism pathway
Organism: Peribacillus muralis (Prokaryotes > Bacteria > Bacilli > Peribacillus)
Derived from the reference map by orthology, which does not show that the pathway is active here.

## Reactions
* Chorismate <=> Isochorismate (R01717, EC 5.4.4.2). Catalysed by isochorismate synthase: ABE28_001155; menaquinone-specific isochorismate synthase: ABE28_020815.
* Isochorismate => (2S,3S)-2,3-Dihydro-2,3-dihydroxybenzoate. Isochorismate + H2O <=> (2S,3S)-2,3-Dihydro-2,3-dihydroxybenzoate + Pyruvate (R03037, EC 3.3.2.1). Catalysed by bifunctional isochorismate lyase / aryl carrier protein: ABE28_001165.
* (2S,3S)-2,3-Dihydro-2,3-dihydroxybenzoate => 2,3-Dihydroxybenzoate. (2S,3S)-2,3-Dihydro-2,3-dihydroxybenzoate + NAD+ <=> 2,3-Dihydroxybenzoate + NADH + H+ (R01505, EC 1.3.1.28). Catalysed by 2,3-dihydro-2,3-dihydroxybenzoate dehydrogenase: ABE28_001150.
* 2,3-Dihydroxybenzoate => Enterochelin. 6 ATP + 3 2,3-Dihydroxybenzoate + 3 L-Serine <=> Enterochelin + 6 AMP + 6 Diphosphate (R07644, EC 6.3.2.14). Catalysed by bifunctional isochorismate lyase / aryl carrier protein: ABE28_001165; 2,3-dihydroxybenzoate---[aryl-carrier protein] ligase: ABE28_001160.

## Other genes on the map
* ABE28_001170: non-ribosomal peptide synthetase [K04780; EC 6.2.1.66]

The pathway described above: Biosynthesis of siderophore group nonribosomal peptides - Peribacillus muralis
KEGG pathway bmur01053
Class: Metabolism > Metabolism of terpenoids and polyketides
